Polypeptide chain elongation in Tessaracoccus aquimaris

Class: Protein biosynthesis. Proteins placed by automatic annotation (unreviewed entries).

Other members. Genes: efp (BW730_06025, A0A1Q2CM11)
